Glutathione metabolism in Crocosphaera watsonii WH 8501

Class: Sulfur metabolism. Proteins placed by automatic annotation (unreviewed entries).

Member: gamma-glutamyltransferase (EC 2.3.2.2); glutathione gamma-glutamate hydrolase (EC 3.4.19.13). Genes: CwatDRAFT_1294 (Q4BWE8)
  an N-terminal (5-L-glutamyl)-[peptide] + an alpha-amino acid = 5-L-glutamyl amino acid + an N-terminal L-alpha-aminoacyl-[peptide] [RHEA:23904]
  glutathione + H2O = L-cysteinylglycine + L-glutamate [RHEA:28807]
  an S-substituted glutathione + H2O = an S-substituted L-cysteinylglycine + L-glutamate [RHEA:59468]
Member: glutathione gamma-glutamate hydrolase (EC 3.4.19.13); gamma-glutamyltransferase (EC 2.3.2.2). Genes: CwatDRAFT_0091 (Q4BU94)
  glutathione + H2O = L-cysteinylglycine + L-glutamate [RHEA:28807]
  an S-substituted glutathione + H2O = an S-substituted L-cysteinylglycine + L-glutamate [RHEA:59468]
  an N-terminal (5-L-glutamyl)-[peptide] + an alpha-amino acid = 5-L-glutamyl amino acid + an N-terminal L-alpha-aminoacyl-[peptide] [RHEA:23904]
